Organism: Gossypium hirsutum
Source: MapMan bin assignment (PLAZA 5.0)

Genes assigned to this bin (3):
- Gohir.D02G141800
- Gohir.A03G118200
- Gohir.A03G118100

MapMan bin: RNA biosynthesis > RNA polymerase II-dependent transcription > transcription co-activation > MEDIATOR complex > tail module > component MED23
Identifier: 15.3.4.4.3.7
Parent bin: RNA biosynthesis > RNA polymerase II-dependent transcription > transcription co-activation > MEDIATOR complex > tail module
